LOC105169008 targets
Sesamum indicum, PlantRegMap

Method: promoter scan with the factor's binding motif, no further support

Genes with the motif in their promoter (821):
LOC105157026, LOC105164064, LOC105177275, LOC105178309, LOC105169103, LOC105178289, LOC105178277, LOC105167774, LOC105179169, LOC105179176, LOC105170552, LOC105172239, LOC105158281, LOC105161115, LOC105163274, LOC105165510, LOC105159813, LOC105163469, LOC105172560, LOC105158085, LOC105177390, LOC105173750, TRNAG-GCC, LOC105162832, LOC105163869,
LOC105167011, LOC105159356, LOC105180225, LOC105163186, LOC105179023, LOC105177481, LOC105168445, LOC105174332, LOC105164666, LOC105159136, LOC105160373, LOC105174336, LOC105164634, LOC105159621, LOC105176845, TRNAA-CGC, LOC105161971, LOC105179164, LOC105174907, LOC105159242, LOC105174100, LOC105156796, LOC105160175, LOC105171938, LOC105170205,
LOC105168325, LOC105169686, LOC105160794, LOC105178815, LOC105165723, LOC105179542, LOC105159497, LOC105158162, LOC105159439, LOC105160453, LOC105169267, LOC105167811, LOC105158082, LOC105167630, LOC105164119, LOC105179980, LOC105172645, LOC105179790, LOC105178339, LOC105158880, LOC105178031, LOC105168743, LOC105167825, LOC105156328, LOC105156519,
LOC105165877, LOC105174206, LOC105163137, LOC105178644, LOC105168821, TRNAR-UCU, LOC105174815, LOC105160376, LOC105170528, LOC105169206, LOC105170116, LOC105160786, LOC105178652, LOC105164970, LOC105178036, LOC105177461, LOC105171188, LOC105177438, LOC105160949, LOC105171693, LOC105166430, LOC105159836, LOC105171297, LOC105155610, LOC105163406,
LOC105175627, LOC105160900, LOC105158223, LOC105174654, LOC105158987, LOC105172827, LOC105179805, LOC105175552, LOC105173184, LOC105159660, LOC105177029, LOC105170415, LOC105156729, LOC105157923, LOC105172195, LOC105169644, LOC105166731, LOC105175555, LOC105172584, LOC105176759, LOC105158559, LOC105177131, LOC105161042, LOC105176599, LOC105171506,
LOC105179796, LOC105169826, LOC105173736, LOC105164956, LOC105178453, LOC105157135, LOC105157095, LOC105170803, LOC105166649, LOC105172322, LOC105156840, LOC105177867, LOC105173767, LOC105168662, LOC105162317, LOC105172116, LOC105178617, LOC105177068, LOC105180358, LOC105157730, LOC105162344, LOC105157680, LOC105156609, LOC105172448, LOC105173908,
LOC105169839, LOC105167849, LOC105162153, LOC105169055, LOC105169702, LOC105165927, LOC105174847, LOC105166979, LOC105170477, TRNAL-CAA, LOC105161815, LOC105175489, LOC105171133, LOC105167013, LOC105155826, LOC105169122, LOC105167477, LOC105171389, LOC105172746, LOC105163612, LOC105169683, LOC105169912, LOC105164793, LOC105163314, LOC105163206,
LOC105178959, LOC105165987, LOC105165202, LOC105173709, LOC105156769, LOC105175640, LOC105158536, LOC105164610, LOC105165265, LOC105166729, LOC105158523, LOC105162090, LOC105167614, LOC105157071, LOC105179131, LOC105171768, LOC105159172, LOC105172192, LOC105178703, LOC105173545, LOC105155643, LOC105179412, LOC105177437, LOC105162313, LOC105173039,
LOC105164945, LOC105176189, LOC105179116, LOC105157164, LOC105175000, LOC105176842, LOC105166912, LOC105158306, LOC105163629, LOC105159401, LOC105179797, LOC105160860, LOC105163575, LOC105169694, LOC105167653, LOC105163364, LOC105174795, LOC105166962, LOC105164564, LOC105173873, LOC105177129, LOC105176970, LOC105172999, LOC105179171, LOC105159864,
LOC105178861, LOC105155789, LOC105178535, LOC105179807, LOC105171199, LOC105164708, LOC105166101, LOC105165513, LOC105176799, TRNAP-CGG, LOC105174053, LOC105169814, LOC105158539, LOC105162907, LOC105169649, LOC105162909, LOC105163697, LOC105156342, LOC105156873, LOC105169384, LOC105156768, LOC105178446, LOC105161860, LOC105166703, LOC105160474,
LOC105166413, LOC105163062, LOC105166391, LOC105156140, LOC105162444, LOC105158692, LOC105156800, LOC105156177, LOC105167026, LOC105170656, LOC105177690, LOC105176704, LOC105159190, LOC105172193, LOC105176477, LOC105157643, LOC105179896, LOC105177366, LOC105159463, LOC105161084, LOC105161940, LOC105179382, LOC105179078, LOC105175120, LOC105158271,
LOC105156956, LOC105174529, LOC105164488, LOC105175473, LOC105166601, LOC105174873, LOC105172544, LOC105162806, LOC105175809, LOC105159782, LOC105162635, LOC105172306, LOC105165720, LOC105166602, LOC105174139, LOC105157429, LOC105170468, LOC105174309, LOC105159241, LOC105162761, LOC105174372, LOC105169966, LOC105169064, LOC105170141, LOC105175982,
LOC105158196, LOC105170130, LOC105156965, LOC105166041, LOC105155712, LOC105155671, LOC105179909, LOC105160783, LOC105166976, LOC105157719, LOC105156944, LOC105179174, LOC105174052, LOC105171758, LOC105168425, LOC105156393, LOC105172472, LOC105174531, LOC105158296, LOC105156947, LOC105170146, LOC105167234, LOC105161666, LOC105158041, LOC105168600,
LOC105165398, LOC105158699, LOC105175729, LOC105178307, LOC105179098, LOC105156062, LOC105171710, LOC105156333, LOC105173123, LOC105172575, LOC105162181, LOC105161005, LOC105160512, LOC105156259, LOC105175152, LOC105164003, LOC105168478, LOC105172513, TRNAW-CCA, LOC105158358, LOC105155596, LOC105175753, LOC105178424, LOC105165780, LOC105170777,
LOC105176414, LOC105165528, LOC105177215, LOC105178238, LOC105159395, LOC105177337, LOC105163931, LOC105172326, LOC105169161, LOC105165207, LOC105172430, LOC105164921, LOC105178158, LOC105157877, LOC105166103, LOC105157123, LOC105168047, LOC105156327, LOC105164247, LOC105177368, LOC105173835, LOC105166509, LOC105166403, LOC105162815, LOC105161279,
LOC105159866, LOC105158074, LOC105167876, LOC105166590, TRNAN-GUU, LOC105178350, LOC105164188, LOC105156488, LOC105163889, LOC105168695, LOC105164736, LOC105165719, LOC105165756, LOC105179183, TRNAV-CAC, LOC105172765, LOC105178513, LOC105172618, LOC105172971, LOC105166323, LOC105167810, LOC105177186, LOC105174769, LOC105167683, LOC105166764,
LOC105160549, LOC105162431, LOC105171171, LOC105161112, LOC105169430, LOC105159552, LOC105173749, LOC105177274, LOC105161883, LOC105171386, LOC105177577, LOC105169526, LOC105172917, LOC105162836, LOC105157156, LOC105175329, LOC105165222, LOC105162039, LOC105176493, LOC105158580, LOC105170238, LOC105163240, LOC105168194, LOC105157628, LOC105164167,
LOC105163360, LOC105177209, LOC105169101, LOC105177108, LOC105175032, LOC105160795, LOC105159012, LOC105162615, LOC105161407, LOC105157694, LOC105179840, LOC105171276, LOC105160621, LOC105165541, LOC105178984, LOC105156056, LOC105169787, LOC105158086, LOC105176702, LOC105165370, LOC105173207, LOC105172323, LOC105162794, LOC105158318, LOC105162757,
LOC105158927, LOC105160024, LOC105173786, LOC105175734, LOC105176389, LOC105163685, LOC105157440, LOC105178189, LOC105170280, LOC105180018, LOC105162538, LOC105176582, LOC105177106, LOC105177040, LOC105173380, LOC105165314, LOC105177249, LOC105173121, LOC105160885, LOC105172154, LOC105174882, LOC105176522, LOC105161449, LOC105177162, LOC105169104,
LOC105172325, LOC105176331, LOC105161586, LOC105179168, LOC105178179, LOC105169896, LOC105174448, LOC105174812, LOC105166349, LOC105160909, LOC105177139, LOC105155523, LOC105175841, LOC105162008, LOC105176769, LOC105171654, LOC105172155, LOC105167384, LOC105178902, LOC105158931, LOC105179348, LOC105166340, LOC105180038, LOC105167785, LOC105179819,
LOC105172255, LOC105174790, LOC105173159, LOC105176767, LOC105174142, LOC105177623, LOC105160092, LOC105174752, LOC105176618, LOC105155604, LOC105167741, LOC105172604, LOC105162120, LOC105172694, LOC105179950, LOC105167191, LOC105171646, LOC105169592, LOC105179008, LOC105180158, LOC105156691, LOC105175707, LOC105178726, LOC105177092, LOC105169033,
LOC105159995, LOC105171094, LOC105172359, LOC105158443, LOC105168870, LOC105160657, LOC105172904, LOC105162436, LOC105164393, LOC105178404, LOC105167045, LOC105177794, LOC105178793, LOC105161144, LOC105155999, LOC105159801, LOC105178538, LOC105163349, LOC105171655, LOC105156738, LOC105169596, LOC105175279, LOC105172458, LOC105158547, LOC105156725,
LOC105163061, LOC105174728, LOC105174969, LOC105175897, LOC105166538, LOC105174064, TRNAT-AGU, LOC105175848, LOC105157824, LOC105158676, LOC105167117, LOC105176230, LOC105173007, LOC105159693, LOC105176410, LOC105157270, LOC105173530, LOC105168160, LOC105173122, LOC105165360, LOC105165049, LOC105166113, LOC105175412, LOC105173190, LOC105162790,
LOC105170449, LOC105176927, LOC105156536, LOC105177027, LOC105175457, LOC105176718, LOC105162852, LOC105155660, LOC105162578, LOC105166968, LOC105171439, LOC105168022, LOC105156837, LOC105173222, LOC105157986, LOC105174263, LOC105180037, LOC105178541, LOC105179696, LOC105175355, LOC105172974, LOC105156463, LOC105168860, LOC105167296, LOC105173789,
LOC105166079, LOC105177713, LOC105176303, LOC105175581, LOC105175511, LOC105171828, LOC105179835, LOC105169764, LOC105161128, LOC105170557, LOC105168781, LOC105175356, LOC105160577, LOC105163506, LOC105167221, LOC105157627, LOC105164165, LOC105165383, LOC105156299, LOC105175529, LOC105164493, LOC105169794, LOC105160424, LOC105178599, LOC105175521,
LOC105156282, LOC105177942, LOC105174977, LOC105160290, LOC105172492, LOC105168397, LOC105169361, LOC105164545, LOC105174106, LOC105173989, LOC105165704, LOC105170678, LOC105168898, LOC105179514, LOC105172555, LOC105166494, LOC105158922, LOC105157503, TRNAM-CAU, LOC105164983, LOC105173322, LOC105167713, LOC105166451, LOC105177800, LOC105174209,
LOC105177527, LOC105173336, LOC105161597, LOC105176595, LOC105173582, LOC105176322, LOC105179934, LOC105160180, LOC105160050, LOC105173034, LOC105168565, LOC105163035, LOC105176580, LOC105169753, LOC105170892, LOC105158877, LOC105167612, LOC105164101, LOC105158624, LOC105157581, LOC105161291, LOC105167165, LOC105157602, LOC105177588, LOC105180198,
LOC105179013, LOC105162763, LOC105169967, LOC105176211, LOC105179048, LOC105179454, LOC105164940, LOC105161322, LOC105165066, LOC105155931, LOC105158875, LOC105174502, LOC105170425, LOC105157076, LOC105169049, LOC105156835, LOC105160304, LOC105161790, LOC105166722, LOC105177330, LOC105165804, LOC105166598, LOC105164941, TRNAF-GAA, LOC105155925,
LOC105179824, LOC105163623, LOC105156343, LOC105160941, LOC105156400, LOC105168873, LOC105177242, LOC105164623, LOC105171684, LOC105158926, LOC105156115, LOC105165290, LOC105167419, LOC105180277, LOC105160082, LOC105160539, LOC105156174, LOC105174343, LOC105164531, LOC105155426, LOC105179334, LOC105172385, LOC105172785, LOC105156989, LOC105172771,
LOC105179470, LOC105171786, LOC105171572, LOC105164975, LOC105177803, LOC105167147, LOC105174806, LOC105172929, LOC105165487, LOC105172288, LOC105155376, LOC105157751, LOC105175562, LOC105168800, LOC105158399, LOC105173161, LOC105156437, LOC105176482, LOC105160623, LOC105178147, LOC105169363, LOC105160853, LOC105174629, LOC105176069, LOC105173163,
LOC105170995, LOC105165955, LOC105159429, LOC105157205, LOC105161226, LOC105155812, LOC105159793, LOC105179612, LOC105160523, LOC105169413, LOC105179061, LOC105159199, LOC105171388, LOC105156316, LOC105176012, LOC105170665, LOC105169313, LOC105180202, LOC105175935, LOC105165412, LOC105170282, LOC105178809, LOC105164453, LOC105162050, LOC105161417,
LOC105156647, LOC105178378, LOC105164536, LOC105166845, LOC105158458, LOC105176307, LOC105169895, LOC105159799, LOC105169823, LOC105159311, LOC105174824, LOC105176719, LOC105173597, LOC105168975, LOC105176685, LOC105161364, LOC105173335, LOC105173054, LOC105157592, LOC105174756, LOC105178557, LOC105170466, LOC105172621, LOC105169835, LOC105177316,
LOC105166185, LOC105177912, LOC105167674, LOC105167562, LOC105169885, LOC105159551, LOC105173478, LOC105163236, LOC105155770, LOC105158546, LOC105162882, LOC105164606, LOC105157698, LOC105161913, LOC105175558, LOC105157458, LOC105179678, LOC105180284, LOC105165320, LOC105172075, LOC105160673
